Clusters of the STRING functional association network
Organism: Streptomyces lincolnensis
Each line gives the genes, then the name.

ANS63320.1, ANS65091.1, ANS65688.1, ANS65689.1, ANS65690.1 -> Glyoxalase-like domain, group 6
ANS62462.1, mshC, ANS64117.1, ANS64118.1, corA, ANS65276.1, ANS65858.1, ANS65859.1, mshA, mshD, ANS67571.1, ANS67572.1, ANS67573.1, ANS67574.1, mshB, ANS69551.1, ANS69552.1, ANS70130.1 -> Mixed, incl. Mycothiol metabolic process, and Fic/DOC family
ANS62462.1, mshC, ANS64117.1, ANS64118.1, corA, ANS65276.1, mshA, mshD, mshB, ANS69551.1, ANS69552.1, ANS70130.1 -> Mixed, incl. Mycothiol metabolic process, and CorA, cytoplasmic domain
ANS62462.1, mshC, ANS65276.1, mshA, mshD, mshB -> Mycothiol metabolic process
ANS62743.1, ANS62744.1, ANS62745.1, ANS64903.1, ANS64904.1 -> Mixed, incl. Protein of unknown function DUF664, and SMAD/FHA domain superfamily
ANS68544.1, ANS68545.1, ANS69802.1, ANS69803.1, ANS69804.1, ANS70414.1, ANS70415.1, ANS70416.1, ANS70417.1, ANS70418.1, ANS70419.1 -> Mixed, incl. Pirin, and Tetratricopeptide repeat
ANS70414.1, ANS70415.1, ANS70416.1, ANS70417.1, ANS70418.1, ANS70419.1 -> Mixed, incl. Tetratricopeptide repeat, and Luciferase-like monooxygenase, FMN-dependent, putative
ANS62501.1, ANS62502.1, ANS62503.1, ANS62504.1, ANS63360.1, ANS63659.1, ANS63877.1, ANS65065.1, ANS65323.1, ANS65324.1, ANS65325.1, ANS65326.1, ANS65425.1, ANS66256.1, ANS66260.1, ANS66261.1, ANS66703.1, ANS67066.1, ANS67454.1, ANS67748.1, ANS67749.1, ANS67751.1, ANS68805.1, ANS68806.1, ANS68807.1, ANS68961.1, ANS69083.1, ANS69292.1, ANS69554.1, ANS69555.1, ANS69669.1, ANS69670.1, ANS69737.1, ANS69765.1, ANS69766.1, ANS69767.1, ANS69768.1, ANS70218.1, ANS70219.1, ANS70220.1, ANS70479.1 -> Mixed, incl. Membrane transport protein MMPL domain, and Domain of unknown function (DUF1906)
ANS62501.1, ANS62502.1, ANS62503.1, ANS62504.1, ANS63360.1, ANS63659.1, ANS63877.1, ANS65065.1, ANS65323.1, ANS65324.1, ANS65325.1, ANS65326.1, ANS66256.1, ANS67066.1, ANS67454.1, ANS68805.1, ANS68806.1, ANS68807.1, ANS69083.1, ANS69292.1, ANS69765.1, ANS69766.1, ANS69767.1, ANS69768.1, ANS70218.1, ANS70219.1, ANS70220.1 -> Mixed, incl. Membrane transport protein MMPL domain, and rRNA (guanine-N7)-methylation
ANS63360.1, ANS63659.1, ANS63877.1, ANS65065.1, ANS66256.1, ANS67066.1, ANS67454.1, ANS68805.1, ANS68806.1, ANS68807.1, ANS69083.1, ANS69292.1, ANS69765.1, ANS69766.1, ANS69767.1, ANS69768.1, ANS70218.1, ANS70219.1, ANS70220.1 -> Mixed, incl. Membrane transport protein MMPL domain, and Domain of unknown function DUF4440
ANS63360.1, ANS63659.1, ANS63877.1, ANS65065.1, ANS66256.1, ANS67066.1, ANS67454.1, ANS68805.1, ANS68806.1, ANS68807.1, ANS69083.1, ANS69292.1 -> Mixed, incl. Membrane transport protein MMPL domain, and Domain of unknown function DUF4440
ANS63360.1, ANS63877.1, ANS65065.1, ANS66256.1, ANS67454.1, ANS69292.1 -> Membrane transport protein MMPL domain
ANS62504.1, ANS65323.1, ANS65324.1, ANS65325.1, ANS65326.1 -> Mixed, incl. rRNA (guanine-N7)-methylation, and ABC-transporter extension domain
ANS62307.1, der, ANS64240.1, cmk, ANS64247.1, ANS64248.1, ANS64249.1, ANS64250.1, ANS64251.1, ANS64252.1, ANS64253.1, ANS64254.1, ANS64255.1, ANS64256.1, ANS64257.1, ANS64258.1, ANS64259.1, pyrG, ANS64261.1, ANS64262.1, ANS64265.1, ANS64266.1, nadK, ANS64268.1, ANS64269.1, ANS64270.1, ANS64275.1, ANS64276.1, smc, ANS69269.1, ANS69480.1 -> Mostly uncharacterized, incl. Chromosome partition, and RecF/RecN/SMC, N-terminal
ANS65425.1, ANS66260.1, ANS66261.1, ANS66703.1, ANS67748.1, ANS67749.1, ANS67751.1, ANS68961.1, ANS69554.1, ANS69555.1, ANS69669.1, ANS69670.1, ANS69737.1, ANS70479.1 -> Mixed, incl. Domain of unknown function (DUF1906), and DivIVA domain
ANS65425.1, ANS66260.1, ANS66261.1, ANS69669.1, ANS69670.1 -> Domain of unknown function (DUF1906), and Hedgehog signalling/DD-peptidase zinc-binding domain superfamily
der, ANS64240.1, cmk, ANS64247.1, ANS64248.1, ANS64249.1, ANS64250.1, ANS64251.1, ANS64252.1, ANS64253.1, ANS64254.1, ANS64255.1, ANS64256.1, ANS64257.1, ANS64258.1, ANS64259.1, pyrG, ANS64261.1, ANS64262.1, smc, ANS69269.1 -> Mostly uncharacterized, incl. Chromosome partition, and Taurine and hypotaurine metabolism
ANS66703.1, ANS67748.1, ANS67749.1, ANS67751.1, ANS70479.1 -> Mixed, incl. DivIVA domain, and Regulation of phosphorylation
der, ANS64240.1, cmk, ANS64247.1, ANS64248.1, ANS64252.1, ANS64253.1, ANS64254.1, ANS64255.1, ANS64256.1, smc -> Mixed, incl. Chromosome partition, and Cytidylate kinase
ANS62600.1, ANS62601.1, ANS62946.1, ANS63038.1, ANS63039.1, ANS63354.1, ANS63355.1, ANS63356.1, ANS63357.1, ANS63392.1, ANS63393.1, ANS63397.1, ANS63398.1, ANS63399.1, ANS63401.1, ANS63402.1, ANS63403.1, ANS64160.1, ANS64161.1, ANS64162.1, ANS64163.1, ANS64164.1, ANS64165.1, ANS65290.1, ANS65291.1, ANS65292.1, ANS65293.1, ANS65777.1, tam, ANS65779.1, ANS65781.1, ANS66240.1, ANS66241.1, ANS66760.1, ANS66761.1, ANS66762.1, ANS69371.1, ANS70413.1, ANS70761.1, ANS70762.1, ANS70763.1, ANS70764.1 -> Mixed, incl. Helix_turn_helix multiple antibiotic resistance protein, and Vicinal oxygen chelate (VOC) domain
ANS62600.1, ANS62601.1, ANS62946.1, ANS63038.1, ANS63039.1, ANS63354.1, ANS63355.1, ANS63356.1, ANS63357.1, ANS63392.1, ANS63393.1, ANS63397.1, ANS63398.1, ANS63399.1, ANS63401.1, ANS63402.1, ANS63403.1, ANS65290.1, ANS65291.1, ANS65292.1, ANS65293.1, ANS65777.1, tam, ANS65779.1, ANS66240.1, ANS66241.1, ANS69371.1, ANS70413.1 -> Mixed, incl. Helix_turn_helix multiple antibiotic resistance protein, and L-methylmalonyl-CoA metabolic process
ANS62600.1, ANS62601.1, ANS62946.1, ANS63038.1, ANS63039.1, ANS63354.1, ANS63355.1, ANS63356.1, ANS63357.1, ANS65290.1, ANS65291.1, ANS65292.1, ANS65293.1, ANS65777.1, tam, ANS65779.1, ANS66240.1, ANS66241.1, ANS70413.1 -> Mixed, incl. Transcription regulators MarR/SlyA-like, and Response to water
ANS62600.1, ANS62601.1, ANS62946.1, ANS63038.1, ANS63039.1, ANS70413.1 -> Transcription regulators MarR/SlyA-like, and SnoaL-like domain
ANS64253.1, ANS64254.1, ANS64255.1, ANS64256.1, smc -> Chromosome partition, and RecF/RecN/SMC, N-terminal
ANS65290.1, ANS65291.1, ANS65292.1, ANS65293.1, ANS66240.1, ANS66241.1 -> Mixed, incl. Response to water, and Transcription regulator HTH, AsnC-type, conserved site
ANS63397.1, ANS63398.1, ANS63399.1, ANS63401.1, ANS63402.1, ANS63403.1 -> Mixed, incl. Protein of unknown function DUF5134, and Fusaric acid resistance protein-like
ANS64160.1, ANS64161.1, ANS64162.1, ANS64163.1, ANS64164.1, ANS64165.1, ANS65781.1, ANS66760.1, ANS66761.1, ANS66762.1, ANS70761.1, ANS70762.1, ANS70763.1, ANS70764.1 -> Mixed, incl. Glyoxalase/dioxygenase/EhpR, and Protein PafC
ANS65781.1, ANS70761.1, ANS70762.1, ANS70763.1, ANS70764.1 -> Mixed, incl. Glyoxalase/dioxygenase/EhpR, and Acetyltransferase (GNAT) domain
ANS64161.1, ANS64162.1, ANS64163.1, ANS64164.1, ANS64165.1 -> Mixed, incl. Tetracycline transcriptional regulator, TetR, and Acyl-CoA dehydrogenase, conserved site
ANS62325.1, ANS62791.1, ANS62792.1, ANS63051.1, ANS63054.1, ANS63055.1, ANS63385.1, ANS63386.1, ANS63387.1, ANS63388.1, ANS63389.1, ANS63390.1, ANS63391.1, ANS63418.1, ANS63419.1, ung, ANS63421.1, ANS63756.1, ANS63757.1, ANS63758.1, ANS65545.1, ANS65546.1, ANS65680.1, ANS65681.1, lysS, ANS67460.1, ANS67937.1, ANS68109.1, ANS68110.1, ANS70328.1 -> Mostly uncharacterized, incl. lysyl-tRNA aminoacylation, and Pyridoxamine 5-phosphate oxidase
ANS62325.1, ANS63385.1, ANS63386.1, ANS63387.1, ANS63388.1, ANS63389.1, ANS63390.1, ANS63391.1, ANS63418.1, ANS63419.1, ung, ANS63421.1, ANS63756.1, ANS63757.1, ANS63758.1, ANS65680.1, ANS65681.1, lysS, ANS67460.1, ANS67937.1, ANS68109.1, ANS68110.1, ANS70328.1 -> Mostly uncharacterized, incl. lysyl-tRNA aminoacylation, and Pyridoxamine 5-phosphate oxidase
ANS62325.1, ANS63418.1, ANS63419.1, ung, ANS63421.1, ANS65680.1, ANS65681.1, lysS, ANS67460.1, ANS67937.1, ANS68109.1, ANS68110.1, ANS70328.1 -> Mostly uncharacterized, incl. lysine-tRNA ligase activity, and Regulation of defense response
ANS62325.1, ANS65680.1, ANS65681.1, ANS67460.1, ANS67937.1 -> Mixed, incl. Regulation of defense response, and Peptidase M48
ANS63385.1, ANS63386.1, ANS63387.1, ANS63388.1, ANS63389.1, ANS63390.1, ANS63391.1, ANS63756.1, ANS63757.1, ANS63758.1 -> Mixed, incl. Pyridoxamine 5-phosphate oxidase, and B3/4 domain
ANS63386.1, ANS63388.1, ANS63389.1, ANS63390.1, ANS63391.1 -> Mixed, incl. Aromatic amino acid beta-eliminating lyase/threonine aldolase, and Transglutaminase-like superfamily
ANS62791.1, ANS62792.1, ANS63051.1, ANS63054.1, ANS63055.1, ANS65545.1, ANS65546.1 -> Mixed, incl. Choline/ethanolamine kinase, and Immune inhibitor A peptidase M6
ANS62303.1, ANS62771.1, ANS62772.1, ANS62773.1, ANS62774.1, ANS63090.1, ANS63330.1, ANS63331.1, ANS64801.1, ANS64802.1, ANS66390.1, ANS66391.1, ANS68861.1, ANS68862.1 -> Mixed, incl. Uncharacterised MFS-type transporter YbfB, and tRNA-specific adenosine deaminase
ANS63090.1, ANS64801.1, ANS64802.1, ANS66390.1, ANS66391.1 -> Mixed, incl. HTH-type transcriptional repressor Sco4008, C-terminal, and Sugar (and other) transporter
ANS62771.1, ANS62772.1, ANS62773.1, ANS62774.1, ANS68861.1, ANS68862.1 -> Mixed, incl. tRNA-specific adenosine deaminase, and YjgF/YER057c/UK114 family
ANS62923.1, ANS62924.1, ANS62925.1, ANS62926.1, ANS62927.1, ANS62928.1, ANS62929.1, ANS63341.1, ANS63342.1, ANS63712.1, ANS64007.1, ANS65733.1, ANS67103.1, ANS67104.1, ANS67105.1, ANS68655.1, ANS68950.1, ANS69022.1, ANS69278.1, ANS69279.1, aroE, ANS69281.1, ANS69295.1, ANS69296.1, ANS69297.1, ANS69298.1, ANS69299.1, ANS69300.1, ANS69353.1, ANS69354.1, ANS69355.1, ANS69356.1, ANS69357.1, ANS69361.1, ANS69362.1, ANS69363.1, ANS69510.1, ANS69512.1, ANS69513.1, ANS69514.1, ANS69515.1, ANS69516.1, ANS69650.1, ANS69651.1, ANS69652.1, ANS69653.1, ANS69654.1, ANS69655.1, ANS69687.1, ANS69709.1, ANS70194.1, ANS70195.1, ANS70196.1, ANS70431.1, ANS70635.1, ANS70636.1 -> Mixed, incl. Benzoate degradation, and Phenol-containing compound metabolic process
